Protoporphyrin-IX biosynthesis in Neorhizobium galegae bv. orientalis str. HAMBI 540

Class: Porphyrin-containing compound metabolism. Proteins placed by automatic annotation (unreviewed entries).

Sub-pathway: 5-aminolevulinate from glycine
Step 1 of 1: 5-aminolevulinate synthase (EC 2.3.1.37). Genes: RG540_CH36340 (A0A068SVK7)
  succinyl-CoA + glycine + H(+) = 5-aminolevulinate + CO2 + CoA [RHEA:12921]

Sub-pathway: coproporphyrinogen-III from 5-aminolevulinate
Step 1 of 4: porphobilinogen synthase (EC 4.2.1.24). Genes: RG540_CH11200 (A0A068SM36)
  2 5-aminolevulinate = porphobilinogen + 2 H2O + H(+) [RHEA:24064]
Step 2 of 4: hydroxymethylbilane synthase (EC 2.5.1.61). Genes: hemC (RG540_CH36870, A0A068SVF8)
  4 porphobilinogen + H2O = hydroxymethylbilane + 4 NH4(+) [RHEA:13185]
Step 3 of 4: uroporphyrinogen-III synthase (EC 4.2.1.75). Genes: hEM4 (RG540_CH36880, A0A068SXM9)
  hydroxymethylbilane = uroporphyrinogen III + H2O [RHEA:18965]
Step 4 of 4: uroporphyrinogen decarboxylase (EC 4.1.1.37). Genes: hemE (RG540_CH40400, A0A068SWF1)
  uroporphyrinogen III + 4 H(+) = coproporphyrinogen III + 4 CO2 [RHEA:19865]

Sub-pathway: protoporphyrinogen-IX from coproporphyrinogen-III (AdoMet route)
Step 1 of 1: coproporphyrinogen dehydrogenase (EC 1.3.98.3). Genes: hemN (RG540_CH35610, A0A068SX87)
  coproporphyrinogen III + 2 S-adenosyl-L-methionine = protoporphyrinogen IX + 2 5'-deoxyadenosine + 2 L-methionine + 2 CO2 [RHEA:15425]

Sub-pathway: protoporphyrinogen-IX from coproporphyrinogen-III (O2 route)
Step 1 of 1: coproporphyrinogen oxidase (EC 1.3.3.3). Genes: hemF (RG540_CH25390, A0A068SUD1)
  coproporphyrinogen III + O2 + 2 H(+) = protoporphyrinogen IX + 2 CO2 + 2 H2O [RHEA:18257]

Sub-pathway: protoporphyrin-IX from protoporphyrinogen-IX
Step 1 of 1. Genes: RG540_CH16630 (A0A068SS06), RG540_CH40390 (A0A068SVE4)
  protoporphyrinogen IX + 3 A = protoporphyrin IX + 3 AH2 [RHEA:62000]
